EMBL GEMs Methylomonas koyamae R 45383: Membrane Lipid Metabolism
Organism: Methylomonas koyamae R 45383
40 reactions and 15 genes.
The model file names no subsystems; reactions are grouped by the subsystem or pathway that their identifiers have in BiGG, VMH, KEGG or MetaCyc, so a group may be only a fragment of its pathway.

reaction | equation | compartment | EC | gene rule | PMID
ACACT1r: Acetyl-CoA C-acetyltransferase | 2 Acetyl-CoA <-> Acetoacetyl-CoA + CoA | cytosol | 2.3.1.9 | - | -
ACACT2r: Acetyl-CoA C-acyltransferase (butanoyl-CoA) (r) | Acetyl-CoA + Butanoyl-CoA <-> 3-Oxohexanoyl-CoA + CoA | cytosol | 2.3.1.9 | - | -
ACACT6r: Acetyl-CoA C-acyltransferase (dodecanoyl-CoA) (r) | Acetyl-CoA + Dodecanoyl-CoA (n-C12:0CoA) <-> 3-Oxotetradecanoyl-CoA + CoA | cytosol | 2.3.1.9 | - | -
HACD6: 3-hydroxyacyl-CoA dehydrogenase (3-oxotetradecanoyl-CoA) | 3-Oxotetradecanoyl-CoA + H+ + NADH <-> (S)-3-Hydroxytetradecanoyl-CoA + NAD+ | cytosol | 1.1.1.35 | - | -
HACD6i: 3-hydroxyacyl-CoA dehydrogenase (3-oxotetradecanoyl-CoA) | (S)-3-Hydroxytetradecanoyl-CoA + NAD+ -> 3-Oxotetradecanoyl-CoA + H+ + NADH | cytosol | 1.1.1.35 | WP_064025809.1 | -
ACCOAC: Acetyl-CoA carboxylase | Acetyl-CoA + ATP + Bicarbonate -> ADP + H+ + Malonyl-CoA + Phosphate | cytosol | 6.4.1.2 | WP_064026268.1 and WP_064031034.1 and WP_064031517.1 and WP_064031518.1 | -
MCOATA: Malonyl-CoA-ACP transacylase | Acyl carrier protein + Malonyl-CoA <-> CoA + Malonyl-[acyl-carrier protein] | cytosol | 2.3.1.86 | WP_064026090.1 or (WP_013820083.1 and WP_064026090.1) | -
KAS14: Beta-ketoacyl-ACP synthase | Acetyl-ACP + H+ + Malonyl-[acyl-carrier protein] -> Acyl carrier protein + Acetoacetyl-ACP + CO2 | cytosol | 2.3.1.86 | WP_064027430.1 or WP_064027448.1 or WP_064027662.1 or WP_082885473.1 | -
ACOATA: Acetyl-CoA ACP transacylase | Acyl carrier protein + Acetyl-CoA <-> Acetyl-ACP + CoA | cytosol | 2.3.1.86 | WP_064026092.1 or WP_064027448.1 or WP_064027662.1 or WP_082885473.1 or (WP_013820083.1 and WP_064026092.1) | -
KAS15: Beta-ketoacyl-ACP synthase (2) | Acetyl-CoA + H+ + Malonyl-[acyl-carrier protein] -> Acetoacetyl-ACP + CO2 + CoA | cytosol | 2.3.1.180 | WP_064026092.1 or WP_064027448.1 or WP_082885473.1 | -
KAS16: 3-hydroxy-myristoyl-ACP synthesis | Dodecanoyl-ACP (n-C12:0ACP) + 2 H+ + Malonyl-[acyl-carrier protein] + NADPH -> (R)-3-Hydroxytetradecanoyl-[acyl-carrier protein] + Acyl carrier protein + CO2 + NADP+ | cytosol | - | (WP_064026088.1 and WP_064027430.1) or (WP_064026088.1 and WP_064027662.1) | -
MACPD: Malonyl-ACP decarboxylase | H+ + Malonyl-[acyl-carrier protein] -> Acetyl-ACP + CO2 | cytosol | 4.1.1.87 | WP_064027448.1 or WP_064027662.1 or WP_082885473.1 | -
ACOAD1f: Acyl-CoA dehydrogenase (butanoyl-CoA) | Butanoyl-CoA + FAD <-> Crotonoyl-CoA + FADH2 | cytosol | 1.3.99.3 | WP_064029154.1 | -
ECOAH1: 3-hydroxyacyl-CoA dehydratase (3-hydroxybutanoyl-CoA) | (S)-3-Hydroxybutanoyl-CoA <-> Crotonoyl-CoA + H2O | cytosol | 4.2.1.55 | - | -
ACOAD2f: Acyl-CoA dehydrogenase (hexanoyl-CoA) | FAD + Hexanoyl-CoA (n-C6:0CoA) <-> FADH2 + Trans-Hex-2-enoyl-CoA | cytosol | 1.3.99.3 | WP_064029154.1 | -
ECOAH2: 3-hydroxyacyl-CoA dehydratase (3-hydroxyhexanoyl-CoA) | (S)-3-Hydroxyhexanoyl-CoA <-> H2O + Trans-Hex-2-enoyl-CoA | cytosol | 4.2.1.74 | - | -
ACOAD3f: Acyl-CoA dehydrogenase (octanoyl-CoA) | FAD + Octanoyl-CoA (n-C8:0CoA) <-> FADH2 + Trans-Oct-2-enoyl-CoA | cytosol | 1.3.99.3 | WP_064029154.1 | -
ECOAH3: 3-hydroxyacyl-CoA dehydratase (3-hydroxyoctanoyl-CoA) | (S)-3-Hydroxyoctanoyl-CoA <-> H2O + Trans-Oct-2-enoyl-CoA | cytosol | 4.2.1.74 | - | -
ACOAD4f: Acyl-CoA dehydrogenase (decanoyl-CoA) | Decanoyl-CoA (n-C10:0CoA) + FAD <-> Trans-Dec-2-enoyl-CoA + FADH2 | cytosol | 1.3.99.3 | WP_064029154.1 | -
ACOAD5f: Acyl-CoA dehydrogenase (dodecanoyl-CoA) | Dodecanoyl-CoA (n-C12:0CoA) + FAD -> Trans-Dodec-2-enoyl-CoA + FADH2 | cytosol | 1.3.99.3 | WP_064029154.1 | -
ECOAH5: 3-hydroxyacyl-CoA dehydratase (3-hydroxydodecanoyl-CoA) | (S)-3-Hydroxydodecanoyl-CoA <-> Trans-Dodec-2-enoyl-CoA + H2O | cytosol | 4.2.1.74 | - | -
ACOAD6f: Acyl-CoA dehydrogenase (tetradecanoyl-CoA) | FAD + Tetradecanoyl-CoA (n-C14:0CoA) <-> FADH2 + Trans-Tetradec-2-enoyl-CoA | cytosol | 1.3.99.3 | WP_064029154.1 | -
CTECOAI6: 3-cis-2-trans-enoyl-CoA isomerase | Tetradecenoyl-CoA (n-C14:1CoA) <-> Trans-Tetradec-2-enoyl-CoA | cytosol | 5.3.3.8 | WP_064025809.1 | -
ACOAD7f: Acyl-CoA dehydrogenase (hexadecanoyl-CoA) | FAD + Palmitoyl-CoA (n-C16:0CoA) <-> FADH2 + Trans-Hexadec-2-enoyl-CoA | cytosol | 1.3.99.3 | WP_064029154.1 | -
CTECOAI7: 3-cis-2-trans-enoyl-CoA isomerase | Hexadecenoyl-CoA (n-C16:1CoA) <-> Trans-Hexadec-2-enoyl-CoA | cytosol | 5.3.3.8 | WP_064025809.1 | -
ACOAD8f: Acyl-CoA dehydrogenase (octadecanoyl-CoA) | FAD + Stearoyl-CoA (n-C18:0CoA) <-> FADH2 + Trans-Octadec-2-enoyl-CoA | cytosol | - | WP_064029154.1 | -
CTECOAI8: 3-cis-2-trans-enoyl-CoA isomerase | Octadecenoyl-CoA (n-C18:1CoA) <-> Trans-Octadec-2-enoyl-CoA | cytosol | 5.3.3.8 | WP_064025809.1 | -
ECOAH8: 3-hydroxyacyl-CoA dehydratase (3-hydroxyoctadecanoyl-CoA) | (S)-3-Hydroxyoctadecanoyl-CoA <-> H2O + Trans-Octadec-2-enoyl-CoA | cytosol | 4.2.1.134 | - | -
HACD1i: 3-hydroxyacyl-CoA dehydrogenase (acetoacetyl-CoA) | (S)-3-Hydroxybutanoyl-CoA + NAD+ -> Acetoacetyl-CoA + H+ + NADH | cytosol | 1.1.1.35 | WP_064025809.1 | -
HACD2i: 3-hydroxyacyl-CoA dehydrogenase (3-oxohexanoyl-CoA) | (S)-3-Hydroxyhexanoyl-CoA + NAD+ -> 3-Oxohexanoyl-CoA + H+ + NADH | cytosol | 1.1.1.35 | WP_064025809.1 | -
HACD3i: 3-hydroxyacyl-CoA dehydrogenase (3-oxooctanoyl-CoA) | (S)-3-Hydroxyoctanoyl-CoA + NAD+ -> 3-Oxooctanoyl-CoA + H+ + NADH | cytosol | 1.1.1.35 | WP_064025809.1 | -
HACD5i: 3-hydroxyacyl-CoA dehydrogenase (3-oxododecanoyl-CoA) | (S)-3-Hydroxydodecanoyl-CoA + NAD+ -> 3-Oxododecanoyl-CoA + H+ + NADH | cytosol | 1.1.1.35 | WP_064025809.1 | -
CDAPPA_EC: CDP-Diacylglycerol pyrophostatase (Ecoli) | H2O + 0.02 CDPdiacylglycerol (E coli) -> CMP + 2 H+ + 0.02 Phosphatidate (E.coli) | cytosol | - | - | -
DASYN_EC: CDP-Diacylglycerol synthetase (Ecoli) | CTP + H+ + 0.02 Phosphatidate (E.coli) <-> Diphosphate + 0.02 CDPdiacylglycerol (E coli) | cytosol | - | WP_064030545.1 | -
HACD4: 3-hydroxyacyl-CoA dehydrogenase (3-oxodecanoyl-CoA) | 3-Oxodecanoyl-CoA + H+ + NADH <-> (S)-3-Hydroxydecanoyl-CoA + NAD+ | cytosol | 1.1.1.35 | - | -
HACD4i: 3-hydroxyacyl-CoA dehydrogenase (3-oxodecanoyl-CoA) | (S)-3-Hydroxydecanoyl-CoA + NAD+ -> 3-Oxodecanoyl-CoA + H+ + NADH | cytosol | 1.1.1.35 | WP_064025809.1 | -
HACD7: 3-hydroxyacyl-CoA dehydrogenase (3-oxohexadecanoyl-CoA) | 3-Oxohexadecanoyl-CoA + H+ + NADH <-> (S)-3-Hydroxyhexadecanoyl-CoA + NAD+ | cytosol | 1.1.1.35 | - | -
HACD7i: 3-hydroxyacyl-CoA dehydrogenase (3-oxohexadecanoyl-CoA) | (S)-3-Hydroxyhexadecanoyl-CoA + NAD+ -> 3-Oxohexadecanoyl-CoA + H+ + NADH | cytosol | 1.1.1.35 | WP_064025809.1 | -
HACD8: 3-hydroxyacyl-CoA dehydrogenase (3-oxooctadecanoyl-CoA), peroxisomal | 3-Oxooctadecanoyl-CoA + H+ + NADH <-> (S)-3-Hydroxyoctadecanoyl-CoA + NAD+ | cytosol | 1.1.1.35 | - | -
HACD8i: 3-hydroxyacyl-CoA dehydrogenase (3-oxooctadecanoyl-CoA) | (S)-3-Hydroxyoctadecanoyl-CoA + NAD+ -> 3-Oxooctadecanoyl-CoA + H+ + NADH | cytosol | 1.1.1.35 | WP_064025809.1 | -